Pathway: ABC transporters - Leishmania braziliensis
KEGG pathway lbz02010
Organism: Leishmania braziliensis (Eukaryotes > Protists > Euglenozoa > Kinetoplasts)
The steps and any description are KEGG's general ones. This genome's genes are matched to them by orthology.
Class: Environmental Information Processing > Membrane transport

The ATP-binding cassette (ABC) transporters form one of the largest known protein families, and are widespread in bacteria, archaea, and eukaryotes. They couple ATP hydrolysis to active transport of a wide variety of substrates such as ions, sugars, lipids, sterols, peptides, proteins, and drugs. The structure of a prokaryotic ABC transporter usually consists of three components; typically two integral membrane proteins each having six transmembrane segments, two peripheral proteins that bind and hydrolyze ATP, and a periplasmic (or lipoprotein) substrate-binding protein. Many of the genes for the three components form operons as in fact observed in many bacterial and archaeal genomes. On the other hand, in a typical eukaryotic ABC transporter, the membrane spanning protein and the ATP-binding protein are fused, forming a multi-domain protein with the membrane-spanning domain (MSD) and the nucleotide-binding domain (NBD).

Genes:
LBRM_11_1040: putative ABC transporter [K05643]
LBRM_25_0480: putative ABC transporter [K05657]
LBRM_26_2600: ABC transporter-like protein [K05658; EC 7.6.2.2]
LBRM_33_2130: putative ABC transporter [K05677; EC 7.6.2.4]
LBRM_35_3110: putative ATP-binding cassette protein [K05681]

Compounds on the reference map, across all species:
Orthophosphate; L-Glutamate; D-Glucose; Heme; Manganese; Glycine; Zinc cation; L-Alanine; L-Lysine; L-Aspartate; Glutathione; Sulfate; L-Arginine; L-Glutamine; L-Serine; Copper; L-Ornithine; L-Phenylalanine; Urea; Nitrite; Sucrose; sn-Glycerol 3-phosphate; D-Fructose; Oligopeptide; Dipeptide; Choline; Glycerol; Biotin; D-Ribose; L-Leucine; Putrescine; L-Histidine; myo-Inositol; N-Acetyl-D-glucosamine; L-Proline; L-Amino acid; D-Mannose; Cobalt ion; D-Xylose; L-Valine; Cellobiose; L-Threonine; Maltose; Adenosine; Lactose; Nitrate; Taurine; Riboflavin; L-Arabinose; HCO3-; Nickel; Inosine; Uridine; Spermidine; Thiosulfate; Deoxyguanosine; D-Galacturonate; Lipopolysaccharide; Thiamine; Xylitol; Guanosine; Mannitol; L-Isoleucine; 5-Aminolevulinate; Pectate; Cytidine; Carnitine; L-Cystine; Raffinose; Erythritol; Deoxyuridine; Deoxyadenosine; Betaine; D-Sorbitol; D-Methionine; Phospholipid; Deoxycytidine; Choline sulfate; Cyclomaltodextrin; alpha,alpha-Trehalose; Orthophosphoric monoester; Hydroxyproline; Inositol 1-phosphate; 4-Trimethylammoniobutanoate; 4-Amino-5-hydroxymethyl-2-methylpyrimidine; Sodium cation; Cyanate; D-Allose; Phthalate; Xylobiose; Bacitracin; Chitobiose; Nopaline; D-Rhamnose; Xanthosine; Lipoprotein; Maltotriose; Maltodextrin; Oleandomycin; Isomaltotriose; Digalacturonate; 2-Aminoethylphosphonate; Galactose oligosaccharide; Methyl beta-D-galactoside; (E)-4-(Trimethylammonio)but-2-enoate; Octopine; Ciprofloxacin; Melibiose; Deoxyinosine; Vitamin B12; Fe(III)hydroxamate; Fe(III)dicitrate; Fe-enterobactin; Molybdate; Norfloxacin; Capsular polysaccharide; Lipo-oligosaccharide; Teichoic acid; Hemine; Sparfloxacin; Moxifloxacin; Polymyxin B; Colistin sulfate; Fe2+; Fe3+; Alkanesulfonate; Coelichelin; AI-2; Mannopine; Nickel(2+); N-Formyl-4-amino-5-aminomethyl-2-methylpyrimidine; alpha-1,5-L-Arabinobiose; alpha-1,5-L-Arabinotriose; alpha-1,5-L-Arabinotetraose; Aldotetraouronic acid; Tungstate; D-Galactofuranose; S-Methyl-L-cysteine; Maltotetraose
